Organism: Maribacter algarum (ex Zhang et al. 2020). Proteins placed by automatic annotation (unreviewed entries).

Sub-pathway: CoA from (R)-pantothenate
Step 1 of 5: pantothenate kinase (EC 2.7.1.33). Genes: coaX (FEE95_08620, A0A5S3PX81)
  (R)-pantothenate + ATP = (R)-4'-phosphopantothenate + ADP + H(+) [RHEA:16373]
Step 3 of 5: phosphopantothenoylcysteine decarboxylase (EC 4.1.1.36); phosphopantothenate--cysteine ligase (CTP) (EC 6.3.2.5). Genes: coaBC (FEE95_10445, A0A5S3PQ82)
  N-[(R)-4-phosphopantothenoyl]-L-cysteine + H(+) = (R)-4'-phosphopantetheine + CO2 [RHEA:16793]
  (R)-4'-phosphopantothenate + L-cysteine + CTP = N-[(R)-4-phosphopantothenoyl]-L-cysteine + CMP + diphosphate + H(+) [RHEA:19397]
Step 4 of 5: pantetheine-phosphate adenylyltransferase (EC 2.7.7.3). Genes: coaD (FEE95_15715, A0A5S3PNK9)
  (R)-4'-phosphopantetheine + ATP + H(+) = 3'-dephospho-CoA + diphosphate [RHEA:19801]
Step 5 of 5: dephospho-CoA kinase (EC 2.7.1.24). Genes: coaE (FEE95_10475, A0A5S3PSN5)
  3'-dephospho-CoA + ATP = ADP + CoA + H(+) [RHEA:18245]

Pathway: coenzyme A biosynthesis (cofactor biosynthesis) in Maribacter algarum (ex Zhang et al. 2020).
